A KEGG organism pathway
Organism: Burkholderia mallei NCTC 10247 (Prokaryotes > Bacteria > Betaproteobacteria > Burkholderia)
Genes are placed on KEGG's reference pathway by orthology. The organism may not use every step.

Reactions
- L-Asparagine => L-Aspartate. L-Asparagine + H2O <=> L-Aspartate + Ammonia (R00485, EC 3.5.1.1). Catalysed by L-asparaginase: BMA10247_1175; L-asparaginase / beta-aspartyl-peptidase: iaaA (BMA10247_A1362).
- 3-Cyano-L-alanine => gamma-Glutamyl-beta-cyanoalanine. 3-Cyano-L-alanine + L-Glutamate <=> gamma-Glutamyl-beta-cyanoalanine + H2O (R03970, EC 2.3.2.2). Catalysed by gamma-glutamyltranspeptidase / glutathione hydrolase: ggt-1 (BMA10247_2457), ggt-2 (BMA10247_2806), ggt (BMA10247_A1328).
- 3-Aminopropiononitrile => gamma-Glutamyl-beta-aminopropiononitrile. 3-Aminopropiononitrile + L-Glutamate <=> gamma-Glutamyl-beta-aminopropiononitrile + H2O (R03971, EC 2.3.2.2). Catalysed by gamma-glutamyltranspeptidase / glutathione hydrolase: ggt-1, ggt-2, ggt.
- Glycine <=> L-Serine. 5,10-Methylenetetrahydrofolate + Glycine + H2O <=> Tetrahydrofolate + L-Serine (R00945, EC 2.1.2.1). Catalysed by glycine hydroxymethyltransferase: glyA_1 (BMA10247_1942), glyA_2 (BMA10247_A1979).

The pathway described above: Cyanoamino acid metabolism - Burkholderia mallei NCTC 10247
KEGG pathway bmn00460
Class: Metabolism > Metabolism of other amino acids
